Organism: Gouania willdenowi. Proteins placed by automatic annotation (unreviewed entries).

Sub-pathway: hypotaurine from L-cysteine
Step 1 of 2: cysteine dioxygenase (EC 1.13.11.20). Genes: cdo1 (A0A8C5GNA7)
  L-cysteine + O2 = 3-sulfino-L-alanine + H(+) [RHEA:20441]

Pathway: taurine biosynthesis (organosulfur biosynthesis) in Gouania willdenowi.
